EMBL GEMs Trichodesmium erythraeum IMS101: Terpenoid backbone biosynthesis
Organism: Trichodesmium erythraeum IMS101
3 reactions and 2 genes.
The model file names no subsystems; reactions are grouped by the subsystem or pathway that their identifiers have in BiGG, VMH, KEGG or MetaCyc, so a group may be only a fragment of its pathway.

1. 2C-methyl-D-erythritol 2,4 cyclodiphosphate dehydratase (MECDPDH_syn)
   2-C-methyl-D-erythritol 2,4-cyclodiphosphate + NADPH -> 1-hydroxy-2-methyl-2-(E)-butenyl 4-diphosphate + H2O + NADP+  (cytosol)
   Genes: WP_011613826.1

2. 1-hydroxy-2-methyl-2-(E)-butenyl 4-diphosphate reductase (dmpp) (DMPPS_syn), EC 1.17.1.2
   H+ + 1-hydroxy-2-methyl-2-(E)-butenyl 4-diphosphate + NADPH -> Dimethylallyl diphosphate + H2O + NADP+  (cytosol)
   Genes: WP_011613788.1

3. 1-hydroxy-2-methyl-2-(E)-butenyl 4-diphosphate reductase (ipdp) (IPDPS_syn), EC 1.17.1.2
   H+ + 1-hydroxy-2-methyl-2-(E)-butenyl 4-diphosphate + NADPH -> H2O + Isopentenyl diphosphate + NADP+  (cytosol)
   Genes: WP_011613788.1

Genes: WP_011613788.1, WP_011613826.1